Glycerophospholipid metabolism in Pseudomonas brassicacearum

Class: Membrane lipid metabolism. Proteins placed by automatic annotation (unreviewed entries).

Member: glycerol-3-phosphate dehydrogenase [NAD(P)(+)] (EC 1.1.1.94); glycerol-3-phosphate dehydrogenase (NAD(+)) (EC 1.1.1.8). Genes: gpsA (BK659_00495, A0A423HDQ5), gpsA (BK660_07315, A0A423IC86)
  sn-glycerol 3-phosphate + NAD(+) = dihydroxyacetone phosphate + NADH + H(+) [RHEA:11092]
  sn-glycerol 3-phosphate + NADP(+) = dihydroxyacetone phosphate + NADPH + H(+) [RHEA:11096]
